Acetyl-CoA biosynthesis in Paracoccus thiocyanatus

Class: Metabolic intermediate biosynthesis. Proteins placed by automatic annotation (unreviewed entries).

Sub-pathway: acetyl-CoA from acetate
Step 1 of 2: acetate kinase (EC 2.7.2.1). Genes: ackA (DIE28_12065, A0A3D8P9I0)
  acetate + ATP = acetyl phosphate + ADP [RHEA:11352]
